Glycerophospholipid metabolism in Eggerthella guodeyinii

Class: Membrane lipid metabolism. Proteins placed by automatic annotation (unreviewed entries).

Member: glycerol-3-phosphate dehydrogenase [NAD(P)(+)] (EC 1.1.1.94); glycerol-3-phosphate dehydrogenase (NAD(+)) (EC 1.1.1.8). Genes: tagD (GJG86_02720, A0A6N7RJC6), gpsA (GJG86_12000, A0A6N7RQZ4)
  sn-glycerol 3-phosphate + NAD(+) = dihydroxyacetone phosphate + NADH + H(+) [RHEA:11092]
  sn-glycerol 3-phosphate + NADP(+) = dihydroxyacetone phosphate + NADPH + H(+) [RHEA:11096]
